Organism: Psychromicrobium lacuslunae. Proteins placed by automatic annotation (unreviewed entries).

Sub-pathway: XMP from IMP
Step 1 of 1: IMP dehydrogenase (EC 1.1.1.205). Genes: guaB (UM93_09215, A0A0D4BYX6)
  IMP + NAD(+) + H2O = XMP + NADH + H(+) [RHEA:11708]

Pathway: XMP biosynthesis via de novo pathway (purine metabolism) in Psychromicrobium lacuslunae.
